Organism: Nonomuraea phyllanthi. Proteins placed by automatic annotation (unreviewed entries).

Member: phenylacetate--CoA ligase (EC 6.2.1.30). Genes: paaF (FH608_025985, A0A5C4W6I9)
  2-phenylacetate + ATP + CoA = phenylacetyl-CoA + AMP + diphosphate [RHEA:20956]

Pathway: phenylacetate degradation (aromatic compound metabolism) in Nonomuraea phyllanthi.
